MapMan bin: Chromatin organisation > DNA methylation > RNA-directed DNA methylation (RdDM) pathway > de novo DNA methylase (DRM)
Species: Phyllostachys edulis
Database: MapMan bin assignment (PLAZA 5.0)
Identifier: 12.5.1.11
Parent bin: Chromatin organisation > DNA methylation > RNA-directed DNA methylation (RdDM) pathway

Genes assigned to this bin (2):
- PH02Gene00965
- PH02Gene22711
